Organism: Mycobacterium bourgelatii. Proteins placed by automatic annotation (unreviewed entries).

Other members. Genes: lspA (MBOU_23010, A0A7I9YNL9)

Pathway: lipoprotein biosynthesis (signal peptide cleavage) (protein modification) in Mycobacterium bourgelatii.
